Biotin biosynthesis in Helicobacter cetorum MIT 00-7128

Class: Cofactor biosynthesis. Proteins placed by automatic annotation (unreviewed entries).

Sub-pathway: 7,8-diaminononanoate from 8-amino-7-oxononanoate (SAM route)
Step 1 of 1: adenosylmethionine--8-amino-7-oxononanoate transaminase (EC 2.6.1.62). Genes: bioA (HCW_06955, I0ENY0)
  (8S)-8-amino-7-oxononanoate + S-adenosyl-L-methionine = S-adenosyl-4-methylsulfanyl-2-oxobutanoate + (7R,8S)-7,8-diammoniononanoate [RHEA:16861]

Sub-pathway: biotin from 7,8-diaminononanoate
Step 1 of 2: dethiobiotin synthase (EC 6.3.3.3). Genes: bioD (HCW_00225, I0EK75)
  (7R,8S)-7,8-diammoniononanoate + CO2 + ATP = (4R,5S)-dethiobiotin + ADP + phosphate + 3 H(+) [RHEA:15805]
  (7R,8S)-8-amino-7-(carboxyamino)nonanoate + ATP = (4R,5S)-dethiobiotin + ADP + phosphate + H(+) [RHEA:63684]
Step 2 of 2: biotin synthase (EC 2.8.1.6). Genes: bioB (HCW_01600, I0EKY6)
  (4R,5S)-dethiobiotin + (sulfur carrier)-SH + 2 reduced [2Fe-2S]-[ferredoxin] + 2 S-adenosyl-L-methionine = (sulfur carrier)-H + biotin + 2 5'-deoxyadenosine + 2 L-methionine + 2 oxidized [2Fe-2S]-[ferredoxin] [RHEA:22060]
